Lipoic acid metabolism - Frankliniella occidentalis (western flower thrips)
KEGG pathway foc00785
Organism: Frankliniella occidentalis (western flower thrips) (Eukaryotes > Animals > Insects > other Insecta)
Projected from a reference pathway through KEGG orthologs, so not all of it need apply to this organism.
Class: Metabolism > Metabolism of cofactors and vitamins

Glycine cleavage system (module M00621, complete in this genome)
1. Glycine + Lipoylprotein <=> [Protein]-S8-aminomethyldihydrolipoyllysine + CO2 (R03425, EC 1.4.4.2). Catalysed by glycine cleavage system P protein (glycine dehydrogenase): 113216301.
2. [Protein]-S8-aminomethyldihydrolipoyllysine + Tetrahydrofolate <=> Dihydrolipoylprotein + 5,10-Methylenetetrahydrofolate + Ammonia (R04125, EC 2.1.2.10). Catalysed by glycine cleavage system T protein (aminomethyltransferase): 113201701.
3. Dihydrolipoylprotein <=> Lipoylprotein. Dihydrolipoylprotein + NAD+ <=> Lipoylprotein + NADH + H+ (R03815, EC 1.8.1.4). Catalysed by dihydrolipoyl dehydrogenase: 113213499.
4. From the substrate of step 2: Glycine + Tetrahydrofolate => Ammonia + 5,10-Methylenetetrahydrofolate. Glycine + Tetrahydrofolate + NAD+ <=> 5,10-Methylenetetrahydrofolate + Ammonia + CO2 + NADH + H+ (R01221, EC 1.4.1.27). Catalysed by glycine cleavage system P protein (glycine dehydrogenase): 113216301; dihydrolipoyl dehydrogenase: 113213499; glycine cleavage system T protein (aminomethyltransferase): 113201701; glycine cleavage system H protein: ppl (113202972).

Lipoic acid biosynthesis, animals and bacteria, octanoyl-ACP => dihydrolipoyl-H => dihydrolipoyl-E2 (module M00883, complete in this genome)
1. Octanoyl-[acp] => [Glycine cleavage system H]-N6-octanoyl-L-lysine. Octanoyl-[acp] + Glycine cleavage system H <=> [Glycine cleavage system H]-N6-octanoyl-L-lysine + Acyl-carrier protein (R12428, EC 2.3.1.181). Catalysed by lipoyl(octanoyl) transferase 2: Lipt2 (113205853).
2. [Glycine cleavage system H]-N6-octanoyl-L-lysine => Dihydrolipoylprotein. [Glycine cleavage system H]-N6-octanoyl-L-lysine + [Fe-S] cluster scaffold protein carrying a [4Fe-4S]2+ cluster + 2 S-Adenosyl-L-methionine + 2 Reduced [2Fe-2S] ferredoxin + 8 H+ <=> Dihydrolipoylprotein + [Fe-S] cluster scaffold protein + 2 Hydrogen sulfide + 4 Fe2+ + 2 L-Methionine + 2 5'-Deoxyadenosine + 2 Oxidized [2Fe-2S] ferredoxin (R12424, EC 2.8.1.8). Catalysed by lipoyl synthase: Las (113210807).
3. Dihydrolipoylprotein => Enzyme N6-(dihydrolipoyl)lysine. Dihydrolipoylprotein + Lipoyl-carrier protein E2 <=> Glycine cleavage system H + Enzyme N6-(dihydrolipoyl)lysine (R12432, EC 2.3.1.204). Catalysed by lipoyltransferase 1: Lipt1 (113204512).

Lipoic acid biosynthesis, plants and bacteria, octanoyl-ACP => dihydrolipoyl-E2/H (module M00881, partly present)
1. Octanoyl-[acp] => [Lipoyl-carrier protein E2]-N6-octanoyl-L-lysine. Octanoyl-[acp] + Lipoyl-carrier protein E2 <=> [Lipoyl-carrier protein E2]-N6-octanoyl-L-lysine + Acyl-carrier protein (R12427, EC 2.3.1.181). Catalysed by lipoyltransferase 1: Lipt1.
2. [Lipoyl-carrier protein E2]-N6-octanoyl-L-lysine => Enzyme N6-(dihydrolipoyl)lysine. [Lipoyl-carrier protein E2]-N6-octanoyl-L-lysine + [Fe-S] cluster scaffold protein carrying a [4Fe-4S]2+ cluster + 2 S-Adenosyl-L-methionine + 2 Reduced [2Fe-2S] ferredoxin + 8 H+ <=> Enzyme N6-(dihydrolipoyl)lysine + [Fe-S] cluster scaffold protein + 2 Hydrogen sulfide + 4 Fe2+ + 2 L-Methionine + 2 5'-Deoxyadenosine + 2 Oxidized [2Fe-2S] ferredoxin (R12423, EC 2.8.1.8). Catalysed by lipoyl synthase: Las.
3. From the substrate of step 1: Octanoyl-[acp] => [Glycine cleavage system H]-N6-octanoyl-L-lysine. Reaction R12428 (Lipt2), as in step 1 of module M00883.
4. [Glycine cleavage system H]-N6-octanoyl-L-lysine => Dihydrolipoylprotein. Reaction R12424 (Las), as in step 2 of module M00883.

Further reactions
Pyruvate + Thiamin diphosphate => 2-(alpha-Hydroxyethyl)thiamine diphosphate. Pyruvate + Thiamin diphosphate <=> 2-(alpha-Hydroxyethyl)thiamine diphosphate + CO2 (R00014, EC 1.2.4.1). Catalysed by pyruvate dehydrogenase E1 component subunit alpha: 113210287, 113210289; pyruvate dehydrogenase E1 component subunit beta: Pdhb (113204862).
2-(alpha-Hydroxyethyl)thiamine diphosphate + Enzyme N6-(lipoyl)lysine <=> [Dihydrolipoyllysine-residue acetyltransferase] S-acetyldihydrolipoyllysine + Thiamin diphosphate (R03270, EC 1.2.4.1). Catalysed by pyruvate dehydrogenase E1 component subunit alpha: 113210287, 113210289; pyruvate dehydrogenase E1 component subunit beta: Pdhb.
Enzyme N6-(dihydrolipoyl)lysine <=> Enzyme N6-(lipoyl)lysine. Enzyme N6-(dihydrolipoyl)lysine + NAD+ <=> Enzyme N6-(lipoyl)lysine + NADH + H+ (R07618, EC 1.8.1.4). Catalysed by dihydrolipoyl dehydrogenase: 113213499.
2-Oxoglutarate + Thiamin diphosphate => 3-Carboxy-1-hydroxypropyl-ThPP. 2-Oxoglutarate + Thiamin diphosphate <=> 3-Carboxy-1-hydroxypropyl-ThPP + CO2 (R00621, EC 1.2.4.2). Catalysed by 2-oxoglutarate dehydrogenase E1 component: Nc73EF (113217677).
3-Carboxy-1-hydroxypropyl-ThPP + Enzyme N6-(lipoyl)lysine <=> [Dihydrolipoyllysine-residue succinyltransferase] S-succinyldihydrolipoyllysine + Thiamin diphosphate (R03316, EC 1.2.4.2). Catalysed by 2-oxoglutarate dehydrogenase E1 component: Nc73EF.
Links Thiamin diphosphate + 3-Methyl-2-oxobutanoic acid and 2-Methyl-1-hydroxypropyl-ThPP. 3-Methyl-2-oxobutanoic acid + Thiamin diphosphate <=> 2-Methyl-1-hydroxypropyl-ThPP + CO2 (R07599, EC 1.2.4.4). Catalysed by 2-oxoisovalerate dehydrogenase E1 component subunit alpha: BckdhA (113207537); 2-oxoisovalerate dehydrogenase E1 component subunit beta: BckdhB (113211315).
Links 2-Methyl-1-hydroxypropyl-ThPP + Enzyme N6-(lipoyl)lysine and Thiamin diphosphate + [Dihydrolipoyllysine-residue (2-methylpropanoyl)transferase] S-(2-methylpropanoyl)dihydrolipoyllysine. 2-Methyl-1-hydroxypropyl-ThPP + Enzyme N6-(lipoyl)lysine <=> [Dihydrolipoyllysine-residue (2-methylpropanoyl)transferase] S-(2-methylpropanoyl)dihydrolipoyllysine + Thiamin diphosphate (R07600, EC 1.2.4.4). Catalysed by 2-oxoisovalerate dehydrogenase E1 component subunit alpha: BckdhA; 2-oxoisovalerate dehydrogenase E1 component subunit beta: BckdhB.
Links Thiamin diphosphate + 4-Methyl-2-oxopentanoate and 3-Methyl-1-hydroxybutyl-ThPP. 4-Methyl-2-oxopentanoate + Thiamin diphosphate <=> 3-Methyl-1-hydroxybutyl-ThPP + CO2 (R07601, EC 1.2.4.4). Catalysed by 2-oxoisovalerate dehydrogenase E1 component subunit alpha: BckdhA; 2-oxoisovalerate dehydrogenase E1 component subunit beta: BckdhB.
Links 3-Methyl-1-hydroxybutyl-ThPP + Enzyme N6-(lipoyl)lysine and Thiamin diphosphate + [Dihydrolipoyllysine-residue (2-methylpropanoyl)transferase] S-(3-methylbutanoyl)dihydrolipoyllysine. 3-Methyl-1-hydroxybutyl-ThPP + Enzyme N6-(lipoyl)lysine <=> [Dihydrolipoyllysine-residue (2-methylpropanoyl)transferase] S-(3-methylbutanoyl)dihydrolipoyllysine + Thiamin diphosphate (R07602, EC 1.2.4.4). Catalysed by 2-oxoisovalerate dehydrogenase E1 component subunit alpha: BckdhA; 2-oxoisovalerate dehydrogenase E1 component subunit beta: BckdhB.
Links Thiamin diphosphate + (S)-3-Methyl-2-oxopentanoic acid and 2-Methyl-1-hydroxybutyl-ThPP. (S)-3-Methyl-2-oxopentanoic acid + Thiamin diphosphate <=> 2-Methyl-1-hydroxybutyl-ThPP + CO2 (R07603, EC 1.2.4.4). Catalysed by 2-oxoisovalerate dehydrogenase E1 component subunit alpha: BckdhA; 2-oxoisovalerate dehydrogenase E1 component subunit beta: BckdhB.
Links 2-Methyl-1-hydroxybutyl-ThPP + Enzyme N6-(lipoyl)lysine and Thiamin diphosphate + [Dihydrolipoyllysine-residue (2-methylpropanoyl)transferase] S-(2-methylbutanoyl)dihydrolipoyllysine. 2-Methyl-1-hydroxybutyl-ThPP + Enzyme N6-(lipoyl)lysine <=> [Dihydrolipoyllysine-residue (2-methylpropanoyl)transferase] S-(2-methylbutanoyl)dihydrolipoyllysine + Thiamin diphosphate (R07604, EC 1.2.4.4). Catalysed by 2-oxoisovalerate dehydrogenase E1 component subunit alpha: BckdhA; 2-oxoisovalerate dehydrogenase E1 component subunit beta: BckdhB.
Thiamin diphosphate + 2-Oxoadipate => 4-Carboxy-1-hydroxybutyryl-ThPP. 2-Oxoadipate + Thiamin diphosphate <=> 4-Carboxy-1-hydroxybutyryl-ThPP + CO2 (R13166, EC 1.2.4.-). Catalysed by 2-oxoadipate dehydrogenase E1 component: 113207532.
4-Carboxy-1-hydroxybutyryl-ThPP + Enzyme N6-(lipoyl)lysine <=> [Dihydrolipoyllysine-residue succinyltransferase] S-glutaryldihydrolipoyllysine + Thiamin diphosphate (R13167, EC 1.2.4.-). Catalysed by 2-oxoadipate dehydrogenase E1 component: 113207532.
[Dihydrolipoyllysine-residue succinyltransferase] S-glutaryldihydrolipoyllysine => Enzyme N6-(dihydrolipoyl)lysine + Glutaryl-CoA. Glutaryl-CoA + Enzyme N6-(dihydrolipoyl)lysine <=> CoA + [Dihydrolipoyllysine-residue succinyltransferase] S-glutaryldihydrolipoyllysine (R02571, EC 2.3.1.61). Catalysed by 2-oxoglutarate dehydrogenase E2 component (dihydrolipoamide succinyltransferase): 113213820.
[Dihydrolipoyllysine-residue succinyltransferase] S-succinyldihydrolipoyllysine => Succinyl-CoA + Enzyme N6-(dihydrolipoyl)lysine. Succinyl-CoA + Enzyme N6-(dihydrolipoyl)lysine <=> CoA + [Dihydrolipoyllysine-residue succinyltransferase] S-succinyldihydrolipoyllysine (R02570, EC 2.3.1.61). Catalysed by 2-oxoglutarate dehydrogenase E2 component (dihydrolipoamide succinyltransferase): 113213820.
Lipoyl-AMP => Enzyme N6-(lipoyl)lysine. Lipoyl-AMP + Lipoyl-carrier protein E2 <=> Enzyme N6-(lipoyl)lysine + AMP (R12450). Catalysed by lipoyltransferase 1: Lipt1.

Modules complete in this genome
Glycine cleavage system (M00621)
Lipoic acid biosynthesis, eukaryotes, octanoyl-ACP => dihydrolipoyl-H (M00882)
Lipoic acid biosynthesis, animals and bacteria, octanoyl-ACP => dihydrolipoyl-H => dihydrolipoyl-E2 (M00883)
